Pathway: Base excision repair - Paenilisteria newyorkensis
KEGG pathway lnw03410
Organism: Paenilisteria newyorkensis (Prokaryotes > Bacteria > Bacilli > Paenilisteria)
Projected from a reference pathway through KEGG orthologs, so not all of it need apply to this organism.
Class: Genetic Information Processing > Replication and repair

[Genes]
  nth (OTR81_14475): endonuclease III [K10773; EC 3.2.2.-, 4.2.99.18]
  OTR81_09345: uracil-DNA glycosylase [K03648; EC 3.2.2.27]
  OTR81_13750: uracil-DNA glycosylase [K03648; EC 3.2.2.27]
  mutY (OTR81_11050): A/G-specific adenine glycosylase [K03575; EC 3.2.2.31]
  mutM (OTR81_11860): DNA-formamidopyrimidine glycosylase [K10563; EC 3.2.2.23, 4.2.99.18]
  OTR81_13300: DNA-3-methyladenine glycosylase I [K01246; EC 3.2.2.20]
  OTR81_10390: uracil-DNA glycosylase [K21929; EC 3.2.2.27]
  OTR81_10440: exodeoxyribonuclease III [K01142; EC 3.1.11.2]
  OTR81_12485: deoxyribonuclease IV [K01151; EC 3.1.21.2]
  polA (OTR81_11855): DNA polymerase I [K02335; EC 2.7.7.7]
  recJ (OTR81_12080): single-stranded-DNA-specific exonuclease RecJ [K07462; EC 3.1.-.-]
  ligA (OTR81_10570): NAD-dependent DNA ligase LigA [K01972; EC 6.5.1.2]
